Organism: Candidatus Gracilibacteria bacterium HOT-871, genome GCA_002761215.1 (Other_Bacteria); 1 of 9 orthologous groups of one pathway present.

- NadR, Nicotinamide mononucleotide adenylyltransferase (COG1056; EC 2.7.7.1): BKN14_04230 (ATU05625.1, 201 aa)
Not found in this genome: NadB (COG0029), NadA (COG0379), NadC (COG0157), PncB (COG1488), NadD (COG1057), NadE (COG0171), PncC (COG1546), NadR3 (COG3172)

Pathway or system: NAD biosynthesis.
